Anther and pollen development

Organism: Humulus lupulus
Source: Plant Reactome R-HLH-8986768; GO: anther development (GO:0048653)

Inferred computationally, by protein orthology, from the curated rice pathway; names of forms and residue numbers follow that pathway's proteins.

Part of: Reproductive structure development

Steps (the source gives no order):

1. Localization of CP1
Outputs: Homologues of CP1
Takes place in: extracellular region
Where:
  Homologues of CP1 = any of HUMLU_hap_001915F_004.g1.t2, HUMLU_hap_002329F.g7.t1, HUMLU_hap_003227F_002.g1.t1

2. Localization of DEX1
Outputs: HUMLU_hap_000008F_031.g2.t2
Takes place in: endoplasmic reticulum membrane

3. Localization of DPW
Outputs: HUMLU_hap_007813F.g4.t1
Takes place in: plastid

Members (5): HUMLU_hap_000008F_031.g2.t2, HUMLU_hap_001915F_004.g1.t2, HUMLU_hap_002329F.g7.t1, HUMLU_hap_003227F_002.g1.t1, HUMLU_hap_007813F.g4.t1